Beta-alanine biosynthesis in Panurus biarmicus

Class: Amino-acid biosynthesis. Proteins placed by automatic annotation (unreviewed entries).

Other members. Genes: Dpyd (PANBIA_R10789, A0A7K6MCP8)
